L-lysine degradation via saccharopine pathway in Commensalibacter melissae

Class: Amino-acid degradation. Proteins placed by automatic annotation (unreviewed entries).

Sub-pathway: glutaryl-CoA from L-lysine
Step 6 of 6: dihydrolipoyllysine-residue succinyltransferase (EC 2.3.1.61). Genes: DK869_05820 (A0A318MW70)
  N(6)-[(R)-dihydrolipoyl]-L-lysyl-[protein] + succinyl-CoA = N(6)-[(R)-S(8)-succinyldihydrolipoyl]-L-lysyl-[protein] + CoA [RHEA:15213]
